Pathway: Biosynthesis of various siderophores - Klebsiella sp. CTHL.F3a
KEGG pathway klc00975
Organism: Klebsiella sp. CTHL.F3a (Prokaryotes > Bacteria > Enterobacteria > Klebsiella)
Genes are placed on KEGG's reference pathway by orthology. The organism may not use every step.
Class: Metabolism > Biosynthesis of other secondary metabolites

[Reactions]
* Links L-Aspartate 4-semialdehyde and L-2,4-Diaminobutanoate. L-Glutamate + L-Aspartate 4-semialdehyde <=> 2-Oxoglutarate + L-2,4-Diaminobutanoate (R06977, EC 2.6.1.76). Catalysed by diaminobutyrate-2-oxoglutarate transaminase: K7H21_14065.
* Links L-2,4-Diaminobutanoate and 1,3-Diaminopropane. L-2,4-Diaminobutanoate <=> 1,3-Diaminopropane + CO2 (R07650, EC 4.1.1.86). Catalysed by L-2,4-diaminobutyrate decarboxylase: K7H21_14060.
